YL32 (AGStecher/OMM12-Resource): beta-alanine biosynthesis II
Organism: Enterocloster clostridioformis
5 reactions and 3 genes.

- Crotonyl-CoA + FADH2 → H+ + FAD + Butyryl-CoA in the cytosol. Butanoyl-CoA:oxygen 2-oxidoreductase (EC 1.3.8.1), encoded by QQQ99477_1 or QQR01417_1.
- O2 + 2 Isobutyryl-CoA → 2 H2O + 2 Methacrylyl-CoA in the cytosol. 2-Methylpropanoyl-CoA:oxygen 2,3-oxidoreductase (EC 1.3.8.1), encoded by QQQ99477_1 or QQR01417_1.
- 3-Hydroxypropanoyl-CoA ⇌ H2O + Acrylyl-CoA in the cytosol. 3-Hydroxypropionyl-CoA hydro-lyase (EC 4.2.1.116), encoded by QQR01419_1.
- O2 + 2 2-Methylbutyryl-CoA → 2 H2O + 2 Tiglyl-CoA in the cytosol. (S)-2-methylbutanoyl-CoA:oxygen 2,3-oxidoreductase (EC 1.3.8.1), encoded by QQQ99477_1 or QQR01417_1.
- H+ + FAD + Hexanoyl-CoA ⇌ FADH2 + (2E)-Hexenoyl-CoA in the cytosol. Hexanoyl-CoA:(acceptor) 2,3-oxidoreductase (EC 1.3.8.1), encoded by QQQ99477_1 or QQR01417_1.

Genes: QQQ99477_1, QQR01417_1, QQR01419_1